Organism: Tunturiibacter empetritectus. Proteins placed by automatic annotation (unreviewed entries).

Sub-pathway: UDP from UMP (UMPK route)
Step 1 of 1: UMP kinase (EC 2.7.4.22). Genes: pyrH (HDF08_000308, A0A852VAA6)
  UMP + ATP = UDP + ADP [RHEA:24400]

Sub-pathway: CTP from UDP
Step 2 of 2: CTP synthase (glutamine hydrolyzing) (EC 6.3.4.2). Genes: pyrG (HDF08_003344, A0A852VPF1)
  UTP + L-glutamine + ATP + H2O = CTP + L-glutamate + ADP + phosphate + 2 H(+) [RHEA:26426]
  L-glutamine + H2O = L-glutamate + NH4(+) [RHEA:15889]
  UTP + NH4(+) + ATP = CTP + ADP + phosphate + 2 H(+) [RHEA:16597]

Pathway: CTP biosynthesis via de novo pathway (pyrimidine metabolism) in Tunturiibacter empetritectus.
